EMBL GEMs Sulfurimonas gotlandica GD1: 4 hydroxyphenylacetate catabolism
Organism: Sulfurimonas gotlandica GD1
4 reactions and 1 gene.
The model file names no subsystems; reactions are grouped by the subsystem or pathway that their identifiers have in BiGG, VMH, KEGG or MetaCyc, so a group may be only a fragment of its pathway.

1. 4 hydroxyphenylacetate 3 monooxygenase FADH2 (4HOXPACMOF), EC 1.14.14.9
   FADH2 + O2 + 4-Hydroxyphenylacetate => FAD + H2O + 3-4-Dihydroxyphenylacetate  (cytosol)

2. 3 4 dihydroxyphenylacetate 2 3 dioxygenase (DHPDO), EC 1.13.11.15
   O2 + 3-4-Dihydroxyphenylacetate => H+ + 2-Hydroxy-5-carboxymethylmuconate-Semialdehyde  (cytosol)

3. 5 carboxymethyl 2 hydroxymuconate delta isomerase (CMHMI), EC 5.3.3.10
   5-Carboxymethyl-2-hydroxymuconate => 5-Carboxy-2-oxohept-3-enedioate  (cytosol)

4. 5 carboxy 2 oxohept 3 enedioate decarboxylation (OPTCCL)
   H+ + 5-Carboxy-2-oxohept-3-enedioate => CO2 + 2-Hydroxyhepta-2-4-dienedioate  (cytosol)
   Genes: WP_008337575.1